Organism: Caballeronia telluris. Proteins placed by automatic annotation (unreviewed entries).

Member: acyl phosphate:glycerol-3-phosphate acyltransferase (EC 2.3.1.275). Genes: plsY (AWB66_02831, A0A158HZW9)
  an acyl phosphate + sn-glycerol 3-phosphate = a 1-acyl-sn-glycero-3-phosphate + phosphate [RHEA:34075]
Member: phosphate acyltransferase (EC 2.3.1.274). Genes: plsX (AWB66_02576, A0A158HQQ9)
  a fatty acyl-[ACP] + phosphate = an acyl phosphate + holo-[ACP] [RHEA:42292]

Pathway: phospholipid metabolism (lipid metabolism) in Caballeronia telluris.
